Peptidoglycan biosynthesis in Loktanella salsilacus

Class: Cell wall biogenesis. Proteins placed by automatic annotation (unreviewed entries).

Member: UDP-N-acetylmuramate dehydrogenase (EC 1.3.1.98). Genes: murB (SAMN04488004_101245, A0A1I4BZV1)
  UDP-N-acetyl-alpha-D-muramate + NADP(+) = UDP-N-acetyl-3-O-(1-carboxyvinyl)-alpha-D-glucosamine + NADPH + H(+) [RHEA:12248]
Member: glutamate racemase (EC 5.1.1.3). Genes: murI (SAMN04488004_10154, A0A1I4BMP4)
  L-glutamate = D-glutamate [RHEA:12813]
Member: UDP-N-acetylmuramoyl-L-alanine--D-glutamate ligase (EC 6.3.2.9). Genes: murD (SAMN04488004_101252, A0A1I4C0U5)
  UDP-N-acetyl-alpha-D-muramoyl-L-alanine + D-glutamate + ATP = UDP-N-acetyl-alpha-D-muramoyl-L-alanyl-D-glutamate + ADP + phosphate + H(+) [RHEA:16429]
Member: UDP-N-acetylglucosamine 1-carboxyvinyltransferase (EC 2.5.1.7). Genes: murA (SAMN04488004_12237, A0A1I4I3K3)
  phosphoenolpyruvate + UDP-N-acetyl-alpha-D-glucosamine = UDP-N-acetyl-3-O-(1-carboxyvinyl)-alpha-D-glucosamine + phosphate [RHEA:18681]
Member: UDP-N-acetylmuramate--L-alanine ligase (EC 6.3.2.8). Genes: murC (SAMN04488004_101248, A0A1I4BY16)
  UDP-N-acetyl-alpha-D-muramate + L-alanine + ATP = UDP-N-acetyl-alpha-D-muramoyl-L-alanine + ADP + phosphate + H(+) [RHEA:23372]
Member: UDP-N-acetylmuramoyl-L-alanyl-D-glutamate--2,6-diaminopimelate ligase (EC 6.3.2.13). Genes: murE (SAMN04488004_101256, A0A1I4BYH3)
  UDP-N-acetyl-alpha-D-muramoyl-L-alanyl-D-glutamate + meso-2,6-diaminopimelate + ATP = UDP-N-acetyl-alpha-D-muramoyl-L-alanyl-gamma-D-glutamyl-meso-2,6-diaminopimelate + ADP + phosphate + H(+) [RHEA:23676]
Member: peptidoglycan glycosyltransferase (EC 2.4.99.28). Genes: SAMN04488004_10192 (A0A1I4BQW0), SAMN04488004_105138 (A0A1I4DWT0), mtgA (SAMN04488004_108185, A0A1I4F8C0), mrdB (SAMN04488004_11844, A0A1I4HKE8)
  [GlcNAc-(1->4)-Mur2Ac(oyl-L-Ala-gamma-D-Glu-L-Lys-D-Ala-D-Ala)](n)-di-trans,octa-cis-undecaprenyl diphosphate + beta-D-GlcNAc-(1->4)-Mur2Ac(oyl-L-Ala-gamma-D-Glu-L-Lys-D-Ala-D-Ala)-di-trans,octa-cis-undecaprenyl diphosphate = [GlcNAc-(1->4)-Mur2Ac(oyl-L-Ala-gamma-D-Glu-L-Lys-D-Ala-D-Ala)](n+1)-di-trans,octa-cis-undecaprenyl diphosphate + di-trans,octa-cis-undecaprenyl diphosphate + H(+) [RHEA:23708]
Member: UDP-N-acetylmuramoyl-tripeptide--D-alanyl-D-alanine ligase (EC 6.3.2.10). Genes: murF (SAMN04488004_101255, A0A1I4C102)
  D-alanyl-D-alanine + UDP-N-acetyl-alpha-D-muramoyl-L-alanyl-gamma-D-glutamyl-meso-2,6-diaminopimelate + ATP = UDP-N-acetyl-alpha-D-muramoyl-L-alanyl-gamma-D-glutamyl-meso-2,6-diaminopimeloyl-D-alanyl-D-alanine + ADP + phosphate + H(+) [RHEA:28374]
Member: phospho-N-acetylmuramoyl-pentapeptide-transferase (EC 2.7.8.13). Genes: mraY (SAMN04488004_101254, A0A1I4BZ74)
  UDP-N-acetyl-alpha-D-muramoyl-L-alanyl-gamma-D-glutamyl-meso-2,6-diaminopimeloyl-D-alanyl-D-alanine + di-trans,octa-cis-undecaprenyl phosphate = di-trans,octa-cis-undecaprenyl diphospho-N-acetyl-alpha-D-muramoyl-L-alanyl-D-glutamyl-meso-2,6-diaminopimeloyl-D-alanyl-D-alanine + UMP [RHEA:28386]
Member: undecaprenyldiphospho-muramoylpentapeptide beta-N-acetylglucosaminyltransferase (EC 2.4.1.227). Genes: murG (SAMN04488004_101249, A0A1I4BY18)
  di-trans,octa-cis-undecaprenyl diphospho-N-acetyl-alpha-D-muramoyl-L-alanyl-D-glutamyl-meso-2,6-diaminopimeloyl-D-alanyl-D-alanine + UDP-N-acetyl-alpha-D-glucosamine = di-trans,octa-cis-undecaprenyl diphospho-[N-acetyl-alpha-D-glucosaminyl-(1->4)]-N-acetyl-alpha-D-muramoyl-L-alanyl-D-glutamyl-meso-2,6-diaminopimeloyl-D-alanyl-D-alanine + UDP + H(+) [RHEA:31227]
Other members. Genes: SAMN04488004_10273 (A0A1I4CCF6), SAMN04488004_102153 (A0A1I4CG97), SAMN04488004_10342 (A0A1I4CZR1), SAMN04488004_10431 (A0A1I4DEL6), SAMN04488004_10432 (A0A1I4DEM5), SAMN04488004_104143 (A0A1I4DIJ7), SAMN04488004_10812 (A0A1I4F4H5), SAMN04488004_108137 (A0A1I4F5Z2), SAMN04488004_110149 (A0A1I4FUZ8), murJ (SAMN04488004_11134, A0A1I4G353), SAMN04488004_11528 (A0A1I4H1X8), SAMN04488004_12915 (A0A1I4IST6), SAMN04488004_12926 (A0A1I4ITI5), SAMN04488004_12921 (A0A1I4IU51), SAMN04488004_12927 (A0A1I4IUI3)
